N-acetylneuraminate degradation in Alkaliphilus serpentinus

Class: Amino-sugar metabolism. Proteins placed by automatic annotation (unreviewed entries).

Sub-pathway: D-fructose 6-phosphate from N-acetylneuraminate
Step 5 of 5: glucosamine-6-phosphate deaminase (EC 3.5.99.6). Genes: nagB (F8153_05260, A0A833HQ83)
  alpha-D-glucosamine 6-phosphate + H2O = beta-D-fructose 6-phosphate + NH4(+) [RHEA:12172]
